MapMan bin: Coenzyme metabolism > tetrapyrrol biosynthesis > 5-aminolevulinic acid formation > glutamyl-tRNA synthetase (GluRS)
Species: Erigeron canadensis
Database: MapMan bin assignment (PLAZA 5.0)
Identifier: 7.12.1.1
Parent bin: Coenzyme metabolism > tetrapyrrol biosynthesis > 5-aminolevulinic acid formation

Genes assigned to this bin (1):
- ECA233G3220
